Polypeptide chain elongation in Canis lupus dingo

Class: Protein biosynthesis. Proteins placed by automatic annotation (unreviewed entries).

Member: protein-synthesizing GTPase (EC 3.6.5.3). Genes: GFM1 (A0A8C0K003)
  GTP + H2O = GDP + phosphate + H(+) [RHEA:19669]
